5-phospho-alpha-D-ribose 1-diphosphate biosynthesis in Limimaricola pyoseonensis

Class: Metabolic intermediate biosynthesis. Proteins placed by automatic annotation (unreviewed entries).

Sub-pathway: 5-phospho-alpha-D-ribose 1-diphosphate from D-ribose 5-phosphate (route I)
Step 1 of 1: ribose-phosphate diphosphokinase (EC 2.7.6.1). Genes: prs (SAMN04488567_1518, A0A1G7CIM5)
  D-ribose 5-phosphate + ATP = 5-phospho-alpha-D-ribose 1-diphosphate + AMP + H(+) [RHEA:15609]

Not placed at a step:
Member: phosphopentomutase (EC 5.4.2.7). Genes: deoB (SAMN04488567_2826, A0A1G7GBQ5)
  alpha-D-ribose 1-phosphate = D-ribose 5-phosphate [RHEA:18793]
  2-deoxy-alpha-D-ribose 1-phosphate = 2-deoxy-D-ribose 5-phosphate [RHEA:27658]
